Chromatin organisation > post-translational histone modification > histone acetylation > HD1-type histone deacetylase family
Solanum lycopersicum, MapMan bin assignment (MapMan store resource 539)

Identifier: 12.3.2.3
Parent bin: Chromatin organisation > post-translational histone modification > histone acetylation
Child terms with annotated genes: Chromatin organisation > post-translational histone modification > histone acetylation > HD1-type histone deacetylase family > class-I histone deacetylase activities (25); Chromatin organisation > post-translational histone modification > histone acetylation > HD1-type histone deacetylase family > class-II histone deacetylase (4); Chromatin organisation > post-translational histone modification > histone acetylation > HD1-type histone deacetylase family > class-III histone deacetylase (1)

Chromatin organisation > post-translational histone modification > histone acetylation > HD1-type histone deacetylase family > class-I histone deacetylase activities (25):
HDA1 HDA3 LOC101245846 LOC101249354 LOC101249559 LOC101251648 LOC101252312 LOC101253486 LOC101254833 LOC101256864 LOC101257380 LOC101259157 LOC101260232 LOC101261776 LOC101264278 LOC101267804 Solyc04g049120 Solyc05g014460 Solyc07g015930 Solyc11g073090 Solyc12g049100 Solyc12g088540 Solyc12g088570 Solyc12g088620 Solyc12g088630

Chromatin organisation > post-translational histone modification > histone acetylation > HD1-type histone deacetylase family > class-II histone deacetylase (4):
- LOC101257380 (histone deacetylase 8)
- LOC101256079 (histone deacetylase 5)
- LOC101251499 (histone deacetylase 14, chloroplastic)
- LOC101260413 (histone deacetylase 15)

Chromatin organisation > post-translational histone modification > histone acetylation > HD1-type histone deacetylase family > class-III histone deacetylase (1):
Solyc08g065350
